Pentose and glucuronate interconversions in Dictyostelium purpureum
Subsystem of Path2Models BMID000000142276, a genome-scale metabolic model of Dictyostelium purpureum. It holds 2 reactions and 2 genes.
The model assigns no subsystems; reactions are grouped by the KEGG pathway of their KEGG reaction, so a group may be only a fragment of its pathway. Arrows are two-way because the pipeline did not curate directions.

1. D-Ribulose-5-phosphate 3-epimerase, EC 5.1.3.1
   D-xylulose 5-phosphate(2-) <=> D-ribulose 5-phosphate(2-)  (intracellular)
   Genes: DICPUDRAFT_92583

2. UTP:alpha-D-glucose-1-phosphate uridylyltransferase, EC 2.7.7.9
   H(+) + diphosphate(3-) + UDP-D-glucose(2-) <=> H(+) + UTP (3-) + alpha-D-glucose 1-phosphate(2-)  (intracellular)
   Genes: DICPUDRAFT_55932